Peptidoglycan biosynthesis in Sterolibacterium denitrificans

Class: Cell wall biogenesis. Proteins placed by automatic annotation (unreviewed entries).

Member: D-alanine--D-alanine ligase (EC 6.3.2.4). Genes: ddlB (SDENCHOL_10025, A0A7Z7MTV9)
  2 D-alanine + ATP = D-alanyl-D-alanine + ADP + phosphate + H(+) [RHEA:11224]
Member: UDP-N-acetylmuramate dehydrogenase (EC 1.3.1.98). Genes: murB (SDENCHOL_10026, A0A7Z7MTY1)
  UDP-N-acetyl-alpha-D-muramate + NADP(+) = UDP-N-acetyl-3-O-(1-carboxyvinyl)-alpha-D-glucosamine + NADPH + H(+) [RHEA:12248]
Member: glutamate racemase (EC 5.1.1.3). Genes: murI (SDENCHOL_20216, A0A7Z7HRY4)
  L-glutamate = D-glutamate [RHEA:12813]
Member: UDP-N-acetylmuramoyl-L-alanine--D-glutamate ligase (EC 6.3.2.9). Genes: murD (SDENCHOL_10030, A0A7Z7HQ68)
  UDP-N-acetyl-alpha-D-muramoyl-L-alanine + D-glutamate + ATP = UDP-N-acetyl-alpha-D-muramoyl-L-alanyl-D-glutamate + ADP + phosphate + H(+) [RHEA:16429]
Member: UDP-N-acetylglucosamine 1-carboxyvinyltransferase (EC 2.5.1.7). Genes: murA (ACY05_02910, A0A656Z936)
  phosphoenolpyruvate + UDP-N-acetyl-alpha-D-glucosamine = UDP-N-acetyl-3-O-(1-carboxyvinyl)-alpha-D-glucosamine + phosphate [RHEA:18681]
Member: UDP-N-acetylmuramate--L-alanine ligase (EC 6.3.2.8). Genes: murC (SDENCHOL_10027, A0A7Z7MU98)
  UDP-N-acetyl-alpha-D-muramate + L-alanine + ATP = UDP-N-acetyl-alpha-D-muramoyl-L-alanine + ADP + phosphate + H(+) [RHEA:23372]
Member: UDP-N-acetylmuramoyl-L-alanyl-D-glutamate--2,6-diaminopimelate ligase (EC 6.3.2.13). Genes: murE (SDENCHOL_10033, A0A7Z7HNE7)
  UDP-N-acetyl-alpha-D-muramoyl-L-alanyl-D-glutamate + meso-2,6-diaminopimelate + ATP = UDP-N-acetyl-alpha-D-muramoyl-L-alanyl-gamma-D-glutamyl-meso-2,6-diaminopimelate + ADP + phosphate + H(+) [RHEA:23676]
Member: peptidoglycan glycosyltransferase (EC 2.4.99.28). Genes: mrdB (ACY05_03835, A0A656Z789), ftsW (SDENCHOL_10029, A0A7Z7HN62), mtgA (SDENCHOL_10067, A0A7Z7HNI5), mrcA (SDENCHOL_20144, A0A7Z7HR56)
  [GlcNAc-(1->4)-Mur2Ac(oyl-L-Ala-gamma-D-Glu-L-Lys-D-Ala-D-Ala)](n)-di-trans,octa-cis-undecaprenyl diphosphate + beta-D-GlcNAc-(1->4)-Mur2Ac(oyl-L-Ala-gamma-D-Glu-L-Lys-D-Ala-D-Ala)-di-trans,octa-cis-undecaprenyl diphosphate = [GlcNAc-(1->4)-Mur2Ac(oyl-L-Ala-gamma-D-Glu-L-Lys-D-Ala-D-Ala)](n+1)-di-trans,octa-cis-undecaprenyl diphosphate + di-trans,octa-cis-undecaprenyl diphosphate + H(+) [RHEA:23708]
Member: UDP-N-acetylmuramoyl-tripeptide--D-alanyl-D-alanine ligase (EC 6.3.2.10). Genes: murF (SDENCHOL_10032, A0A7Z7HNP2)
  D-alanyl-D-alanine + UDP-N-acetyl-alpha-D-muramoyl-L-alanyl-gamma-D-glutamyl-meso-2,6-diaminopimelate + ATP = UDP-N-acetyl-alpha-D-muramoyl-L-alanyl-gamma-D-glutamyl-meso-2,6-diaminopimeloyl-D-alanyl-D-alanine + ADP + phosphate + H(+) [RHEA:28374]
Member: phospho-N-acetylmuramoyl-pentapeptide-transferase (EC 2.7.8.13). Genes: mraY (SDENCHOL_10031, A0A7Z7HNB2)
  UDP-N-acetyl-alpha-D-muramoyl-L-alanyl-gamma-D-glutamyl-meso-2,6-diaminopimeloyl-D-alanyl-D-alanine + di-trans,octa-cis-undecaprenyl phosphate = di-trans,octa-cis-undecaprenyl diphospho-N-acetyl-alpha-D-muramoyl-L-alanyl-D-glutamyl-meso-2,6-diaminopimeloyl-D-alanyl-D-alanine + UMP [RHEA:28386]
Member: undecaprenyldiphospho-muramoylpentapeptide beta-N-acetylglucosaminyltransferase (EC 2.4.1.227). Genes: murG (SDENCHOL_10028, A0A7Z7HN95)
  di-trans,octa-cis-undecaprenyl diphospho-N-acetyl-alpha-D-muramoyl-L-alanyl-D-glutamyl-meso-2,6-diaminopimeloyl-D-alanyl-D-alanine + UDP-N-acetyl-alpha-D-glucosamine = di-trans,octa-cis-undecaprenyl diphospho-[N-acetyl-alpha-D-glucosaminyl-(1->4)]-N-acetyl-alpha-D-muramoyl-L-alanyl-D-glutamyl-meso-2,6-diaminopimeloyl-D-alanyl-D-alanine + UDP + H(+) [RHEA:31227]
Other members. Genes: ACY05_03845 (A0A656Z7E7), mrdA (ACY05_03830, A0A656Z7L0), murJ (ACY05_02595, A0A656Z9D3), ftsI (SDENCHOL_10034, A0A7Z7HNW1), dacC (SDENCHOL_10742, A0A7Z7HPS0), SDENCHOL_20725 (A0A7Z7HS39), SDENCHOL_20548 (A0A7Z7HSE5), mviN (SDENCHOL_21158, A0A7Z7HSX8), murA (SDENCHOL_21222, A0A7Z7HT28), mrdB (SDENCHOL_10744, A0A7Z7MUH6), mrdA (SDENCHOL_10745, A0A7Z7MUJ5)
